EMBL GEMs Ornithinibacillus halophilus IBRC M 10683: Purine and Pyrimidine Biosynthesis
Organism: Ornithinibacillus halophilus IBRC M 10683
19 reactions and 22 genes.
The model file names no subsystems; reactions are grouped by the subsystem or pathway that their identifiers have in BiGG, VMH, KEGG or MetaCyc, so a group may be only a fragment of its pathway.

- L-Aspartate + Carbamoyl phosphate → N-Carbamoyl-L-aspartate + H+ + Phosphate in the cytosol. Aspartate carbamoyltransferase (EC 2.1.3.2), encoded by WP_072886819.1.
- (S)-Dihydroorotate + H2O ⇌ N-Carbamoyl-L-aspartate + H+ in the cytosol. Dihydroorotase (EC 3.5.2.3), encoded by WP_072886821.1 or WP_072891528.1.
- ATP + L-Glutamine + H2O + UTP → ADP + CTP + L-Glutamate + 2 H+ + Phosphate in the cytosol. CTP synthase (glutamine) (EC 6.3.4.2), encoded by WP_072891620.1.
- (S)-Dihydroorotate + O2 → Hydrogen peroxide + Orotate in the cytosol. Dihydoorotic acid dehydrogenase  irreversible (EC 1.3.99.11), encoded by WP_072886823.1 and WP_072887666.1.
- Orotidine 5'-phosphate + Diphosphate ⇌ Orotate + 5-Phospho-alpha-D-ribose 1-diphosphate in the cytosol. Orotate phosphoribosyltransferase (EC 2.4.2.10), encoded by WP_072886827.1.
- L-Glutamine + H2O + 5-Phospho-alpha-D-ribose 1-diphosphate → L-Glutamate + Diphosphate + 5-Phospho-beta-D-ribosylamine in the cytosol. Glutamine phosphoribosyldiphosphate amidotransferase (EC 2.4.2.14), encoded by WP_072888558.1.
- ATP + Glycine + 5-Phospho-beta-D-ribosylamine ⇌ ADP + N1-(5-Phospho-D-ribosyl)glycinamide + H+ + Phosphate in the cytosol. Phosphoribosylglycinamide synthase (EC 6.3.4.13), encoded by WP_072888566.1.
- 10-Formyltetrahydrofolate + N1-(5-Phospho-D-ribosyl)glycinamide ⇌ N2-Formyl-N1-(5-phospho-D-ribosyl)glycinamide + H+ + 5,6,7,8-Tetrahydrofolate in the cytosol. Phosphoribosylglycinamide formyltransferase (EC 2.1.2.2), encoded by WP_072888562.1.
- 10-Formyltetrahydrofolate + 5-Amino-1-(5-Phospho-D-ribosyl)imidazole-4-carboxamide ⇌ 5-Formamido-1-(5-phospho-D-ribosyl)imidazole-4-carboxamide + 5,6,7,8-Tetrahydrofolate in the cytosol. Phosphoribosylaminoimidazolecarboxamide formyltransferase (EC 2.1.2.3), encoded by WP_072888564.1.
- H+ + Orotidine 5'-phosphate → CO2 + UMP in the cytosol. Orotidine-5'-phosphate decarboxylase (EC 4.1.1.23), encoded by WP_072886825.1.
- ATP + 2-(Formamido)-N1-(5-phospho-D-ribosyl)acetamidine → ADP + 5-amino-1-(5-phospho-D-ribosyl)imidazole + 2 H+ + Phosphate in the cytosol. Phosphoribosylaminoimidazole synthase (EC 6.3.3.1), encoded by WP_072888560.1.
- 5-amino-1-(5-phospho-D-ribosyl)imidazole-4-carboxylate + L-Aspartate + ATP → (S)-2-[5-Amino-1-(5-phospho-D-ribosyl)imidazole-4-carboxamido]succinate + ADP + H+ + Phosphate in the cytosol. Phosphoribosylaminoimidazolesuccinocarboxamide synthase (EC 6.3.2.6), encoded by WP_072888551.1.
- (S)-2-[5-Amino-1-(5-phospho-D-ribosyl)imidazole-4-carboxamido]succinate ⇌ 5-Amino-1-(5-Phospho-D-ribosyl)imidazole-4-carboxamide + Fumarate in the cytosol. Adenylosuccinate lyase (EC 4.3.2.2), encoded by WP_072888549.1.
- N6-(1,2-Dicarboxyethyl)-AMP ⇌ AMP + Fumarate in the cytosol. Adenylsuccinate lyase (EC 4.3.2.2), encoded by WP_072888549.1.
- L-Aspartate + GTP + IMP → N6-(1,2-Dicarboxyethyl)-AMP + GDP + 2 H+ + Phosphate in the cytosol. Adenylosuccinate synthase (EC 6.3.4.4), encoded by WP_072889331.1.
- DATP + GMP ⇌ DADP + GDP in the cytosol. Guanylate kinase  GMPdATP (EC 2.7.4.8), encoded by WP_072886839.1.
- GMP + 2 H+ + NADPH → IMP + NADP+ + Ammonium in the cytosol. GMP reductase (EC 1.7.1.7), encoded by WP_072890716.1.
- H2O + IMP + NAD+ → H+ + NADH + Xanthosine 5'-phosphate in the cytosol. IMP dehydrogenase (EC 1.1.1.205), encoded by WP_072889035.1 or WP_072890298.1 or WP_072891930.1.
- ATP + L-Glutamine + H2O + Xanthosine 5'-phosphate → AMP + L-Glutamate + GMP + 2 H+ + Diphosphate in the cytosol. GMP synthase (EC 6.3.5.2), encoded by WP_072890075.1.